L-isoleucine biosynthesis in Embleya hyalina

Class: Amino-acid biosynthesis. Proteins placed by automatic annotation (unreviewed entries).

Sub-pathway: 2-oxobutanoate from L-threonine
Step 1 of 1: threonine ammonia-lyase (EC 4.3.1.19). Genes: EHYA_06709 (A0A401YWK5)
  L-threonine = 2-oxobutanoate + NH4(+) [RHEA:22108]

Sub-pathway: 2-oxobutanoate from pyruvate
Step 1 of 3: (R)-citramalate synthase (EC 2.3.3.21). Genes: cimA (EHYA_08889, A0A401Z2N1)
  pyruvate + acetyl-CoA + H2O = (3R)-citramalate + CoA + H(+) [RHEA:19045]

Sub-pathway: L-isoleucine from 2-oxobutanoate
Step 1 of 4: acetolactate synthase (EC 2.2.1.6). Genes: EHYA_08874 (A0A401Z2P1), ilvH (EHYA_08875, A0A401Z2Y6)
  2 pyruvate + H(+) = (2S)-2-acetolactate + CO2 [RHEA:25249]
Step 2 of 4: ketol-acid reductoisomerase (NADP(+)) (EC 1.1.1.86); ketol-acid reductoisomerase [NAD(P)(+)] (EC 1.1.1.383). Genes: ilvC1 (EHYA_08876, A0A401Z2Q9)
  (2R)-2,3-dihydroxy-3-methylbutanoate + NADP(+) = (2S)-2-acetolactate + NADPH + H(+) [RHEA:22068]
  (2R,3R)-2,3-dihydroxy-3-methylpentanoate + NADP(+) = (S)-2-ethyl-2-hydroxy-3-oxobutanoate + NADPH + H(+) [RHEA:13493]
Step 3 of 4: dihydroxy-acid dehydratase (EC 4.2.1.9). Genes: ilvD (EHYA_05000, A0A401YRT1)
  (2R,3R)-2,3-dihydroxy-3-methylpentanoate = (S)-3-methyl-2-oxopentanoate + H2O [RHEA:27694]
  (2R)-2,3-dihydroxy-3-methylbutanoate = 3-methyl-2-oxobutanoate + H2O [RHEA:24809]
Step 4 of 4: branched-chain-amino-acid transaminase (EC 2.6.1.42). Genes: ilvE (EHYA_05837, A0A401YU67), ilvE (EHYA_08888, A0A401Z2S8)
  L-valine + 2-oxoglutarate = 3-methyl-2-oxobutanoate + L-glutamate [RHEA:24813]
  L-leucine + 2-oxoglutarate = 4-methyl-2-oxopentanoate + L-glutamate [RHEA:18321]
  L-isoleucine + 2-oxoglutarate = (S)-3-methyl-2-oxopentanoate + L-glutamate [RHEA:24801]
